Organism: Corynebacterium gerontici. Proteins placed by automatic annotation (unreviewed entries).

Member: phosphatidylglycerol--prolipoprotein diacylglyceryl transferase (EC 2.5.1.145). Genes: lgt (CGERO_07110, A0A3G6J179)
  L-cysteinyl-[prolipoprotein] + a 1,2-diacyl-sn-glycero-3-phospho-(1'-sn-glycerol) = an S-1,2-diacyl-sn-glyceryl-L-cysteinyl-[prolipoprotein] + sn-glycerol 1-phosphate + H(+) [RHEA:56712]

Pathway: lipoprotein biosynthesis (diacylglyceryl transfer) (protein modification) in Corynebacterium gerontici.
